Organism: Digitaria exilis
Source: MapMan bin assignment (PLAZA 5.0)

Genes assigned to this bin (2):
- Dexi5A01G0029020
- Dexi5B01G0029260

MapMan bin: RNA biosynthesis > transcriptional regulation > transcription factor (ULT)
Identifier: 15.5.42
Parent bin: RNA biosynthesis > transcriptional regulation
